Organism: Janibacter cremeus. Proteins placed by automatic annotation (unreviewed entries).

Other members. Genes: BJY20_001134 (A0A852VL30)

Pathway: L-ascorbate biosynthesis (cofactor biosynthesis) in Janibacter cremeus.
